UDP-N-acetyl-alpha-D-glucosamine biosynthesis in Paraburkholderia bryophila

Class: Nucleotide-sugar biosynthesis. Proteins placed by automatic annotation (unreviewed entries).

Sub-pathway: UDP-N-acetyl-alpha-D-glucosamine from N-acetyl-alpha-D-glucosamine 1-phosphate
Step 1 of 1: UDP-N-acetylglucosamine diphosphorylase (EC 2.7.7.23); glucosamine-1-phosphate N-acetyltransferase (EC 2.3.1.157). Genes: glmU (GGD40_002746, A0A7Y9WMK0)
  N-acetyl-alpha-D-glucosamine 1-phosphate + UTP + H(+) = UDP-N-acetyl-alpha-D-glucosamine + diphosphate [RHEA:13509]
  alpha-D-glucosamine 1-phosphate + acetyl-CoA = N-acetyl-alpha-D-glucosamine 1-phosphate + CoA + H(+) [RHEA:13725]
